A KEGG organism pathway
Organism: Alcaligenes sp. NLF5-7 (Prokaryotes > Bacteria > Betaproteobacteria > Alcaligenes)
Derived from the reference map by orthology, which does not show that the pathway is active here.
Only part of this genome's gene assignments is listed here.

## Reactions
- 1D-myo-Inositol 3-phosphate => myo-Inositol. 1D-myo-Inositol 3-phosphate + H2O <=> myo-Inositol + Orthophosphate (R01187, EC 3.1.3.25). Catalysed by myo-inositol-1(or 4)-monophosphatase: MID00_02260, MID00_03405.
- 1-Phosphatidyl-D-myo-inositol => Inositol 1-phosphate. 1-Phosphatidyl-D-myo-inositol + H2O <=> Inositol 1-phosphate + 1,2-Diacyl-sn-glycerol (R03332, EC 3.1.4.3). Catalysed by phospholipase C: MID00_11395.
- Inositol 1-phosphate => myo-Inositol. Inositol 1-phosphate + H2O <=> myo-Inositol + Orthophosphate (R01185, EC 3.1.3.25). Catalysed by myo-inositol-1(or 4)-monophosphatase: MID00_02260, MID00_03405.
- 3-Oxopropanoate => Acetyl-CoA. 3-Oxopropanoate + CoA + NAD+ <=> Acetyl-CoA + CO2 + NADH + H+ (R00705, EC 1.2.1.18, 1.2.1.27). Catalysed by malonate-semialdehyde dehydrogenase (acetylating) / methylmalonate-semialdehyde dehydrogenase: MID00_14400, MID00_16095.
- 3-Oxopropanoate => Acetyl-CoA. 3-Oxopropanoate + CoA + NADP+ <=> Acetyl-CoA + CO2 + NADPH + H+ (R00706, EC 1.2.1.18). Catalysed by malonate-semialdehyde dehydrogenase (acetylating) / methylmalonate-semialdehyde dehydrogenase: MID00_14400, MID00_16095.
- Glycerone phosphate => D-Glyceraldehyde 3-phosphate. D-Glyceraldehyde 3-phosphate <=> Glycerone phosphate (R01015, EC 5.3.1.1). Catalysed by triosephosphate isomerase (TIM): tpiA (MID00_13970).
- myo-Inositol 4-phosphate => myo-Inositol. myo-Inositol 4-phosphate + H2O <=> myo-Inositol + Orthophosphate (R01186, EC 3.1.3.25). Catalysed by myo-inositol-1(or 4)-monophosphatase: MID00_02260, MID00_03405.

This pathway is Inositol phosphate metabolism - Alcaligenes sp. NLF5-7.
KEGG pathway alcn00562
Class: Metabolism > Carbohydrate metabolism
